# Dimethyl Sulfoxide Electron Transfer (SMP0463953)

Organism: Prevotella denticola DSM 20614 = JCM 13449
Category: Metabolite Pathway / Metabolic
Propagated by homology from SMP0001906

## Description
The pathway can start in various spots. First step in this case starts with NADH interacting with a menaquinone oxidoreductase resulting in the release of a NADH and a hydrogen Ion, at the same time in the inner membrane a menaquinone interacts with 2 electrons and 2 hydrogen ions thus releasing a menaquinol. This allows for 4 hydrogen ions to be transferred from the cytosol to the periplasmic space. The menaquinol then interacts with a dimethyl sulfoxide reductase resulting in the release of 2 hydrogen ion and 2 electrons. At the same time dimethyl sulfoxide and 2 hydrogen ions interact with the enzyme resulting in the release of a dimethyl sulfide and a water molecule, this reaction happening in the periplasmic space. The second set of reactions starts with a hydrogen interacting with a menaquinone oxidoreductase resulting in the release of two electrons being released into the inner membrane which then react with with 2 hydrogen ion and a menaquinone to produce a menaquinol. This menaquinol then reacts with a trimethylamine N-oxide reductase following the same steps as mentioned before. The third set of reactions starts with with formate interacting with a formate dehydrogenase-O resulting in a release of carbon dioxide and a hydrogen ion, this releases 2 electrons that interact with a menaquinone and two hydrogen ions. This releases a menaquinol which then reacts with a trimethylamine N-oxide reductase following the same steps as mentioned before

## Compounds and other labels in the diagram
Carbon dioxide; Dimethylsulfide; Dimethyl sulfoxide; Electron; Formic acid; Hydrogen Ion; Menaquinol 8; menaquinone-8; NAD; NADH; NAD  H+; Water